A KEGG organism pathway
Organism: Cytobacillus oceanisediminis (Prokaryotes > Bacteria > Bacilli > Cytobacillus)
Derived from the reference map by orthology, which does not show that the pathway is active here.

Reaction sequence 1:
(1) Phosphatidylethanolamine => Phosphatidyl-N-methylethanolamine. S-Adenosyl-L-methionine + Phosphatidylethanolamine <=> S-Adenosyl-L-homocysteine + Phosphatidyl-N-methylethanolamine (R02056, EC 2.1.1.17). Catalysed by phosphatidylethanolamine/phosphatidyl-N-methylethanolamine N-methyltransferase: A361_10175.
(2) Phosphatidyl-N-methylethanolamine => Phosphatidyl-N-dimethylethanolamine. S-Adenosyl-L-methionine + Phosphatidyl-N-methylethanolamine <=> S-Adenosyl-L-homocysteine + Phosphatidyl-N-dimethylethanolamine (R03424, EC 2.1.1.71). Catalysed by phosphatidylethanolamine/phosphatidyl-N-methylethanolamine N-methyltransferase: A361_10175.
(3) Phosphatidyl-N-dimethylethanolamine => Phosphatidylcholine. S-Adenosyl-L-methionine + Phosphatidyl-N-dimethylethanolamine <=> S-Adenosyl-L-homocysteine + Phosphatidylcholine (R01320, EC 2.1.1.71). Catalysed by phosphatidylethanolamine/phosphatidyl-N-methylethanolamine N-methyltransferase: A361_10175.

Reaction sequence 2:
(1) Phosphatidate => CDP-diacylglycerol. CTP + Phosphatidate <=> Diphosphate + CDP-diacylglycerol (R01799, EC 2.7.7.41). Catalysed by phosphatidate cytidylyltransferase: A361_09875.
(2) CDP-diacylglycerol => Phosphatidylserine. CDP-diacylglycerol + L-Serine <=> CMP + Phosphatidylserine (R01800, EC 2.7.8.8). Catalysed by CDP-diacylglycerol---serine O-phosphatidyltransferase: A361_17795, A361_21310.
(3) Phosphatidylserine => Phosphatidylethanolamine. Phosphatidylserine <=> Phosphatidylethanolamine + CO2 (R02055, EC 4.1.1.65). Catalysed by phosphatidylserine decarboxylase: A361_21305.

Further reactions:
- 1,2-Diacyl-sn-glycerol => Phosphatidate. ATP + 1,2-Diacyl-sn-glycerol <=> ADP + Phosphatidate (R02240, EC 2.7.1.107). Catalysed by diacylglycerol kinase (ATP): A361_02060.
- sn-Glycero-3-phosphocholine => sn-Glycerol 3-phosphate + Choline. sn-Glycero-3-phosphocholine + H2O <=> Choline + sn-Glycerol 3-phosphate (R01030, EC 3.1.4.46). Catalysed by glycerophosphoryl diester phosphodiesterase: A361_02145, A361_03260, A361_06025, A361_08115, A361_14165, A361_18640.
- sn-Glycerol 3-phosphate <=> Glycerone phosphate. sn-Glycerol 3-phosphate + NAD+ <=> Glycerone phosphate + NADH + H+ (R00842, EC 1.1.1.94). Catalysed by glycerol-3-phosphate dehydrogenase (NAD(P)+): gpsA (A361_19515).
- 1-Acyl-sn-glycerol 3-phosphate => Phosphatidate. Phosphatidate + CoA <=> 1-Acyl-sn-glycerol 3-phosphate + Acyl-CoA (R02241, EC 2.3.1.51). Catalysed by 1-acyl-sn-glycerol-3-phosphate acyltransferase: A361_18820, A361_19555.
- sn-Glycerol 1-phosphate => Heptaprenylglyceryl phosphate. sn-Glycerol 1-phosphate + all-trans-Heptaprenyl diphosphate <=> Heptaprenylglyceryl phosphate + Diphosphate (R12699, EC 2.5.1.-). Catalysed by heptaprenylglyceryl phosphate synthase: A361_01930.
- Heptaprenylglycerol => Diacetylheptaprenylglycerol. Heptaprenylglycerol + 2 Acetyl-CoA <=> Diacetylheptaprenylglycerol + 2 CoA (R12701, EC 2.3.1.-). Catalysed by heptaprenylglycerol acetyltransferase: A361_24390.
- sn-Glycerol 3-phosphate <=> Glycerone phosphate. sn-Glycerol 3-phosphate + NADP+ <=> Glycerone phosphate + NADPH + H+ (R00844, EC 1.1.1.94). Catalysed by glycerol-3-phosphate dehydrogenase (NAD(P)+): gpsA.
- sn-Glycerol 3-phosphate <=> Glycerone phosphate. sn-Glycerol 3-phosphate + FAD <=> Glycerone phosphate + FADH2 (R00848, EC 1.1.5.3). Catalysed by glycerol-3-phosphate dehydrogenase: A361_18385.
- sn-Glycerol 3-phosphate => 1-Acyl-sn-glycerol 3-phosphate. Acyl phosphate + sn-Glycerol 3-phosphate <=> 1-Acyl-sn-glycerol 3-phosphate + Orthophosphate (R12241, EC 2.3.1.275). Catalysed by acyl phosphate:glycerol-3-phosphate acyltransferase: A361_02040, A361_04200, A361_12305, A361_14435.
- Ethanolamine <=> Acetaldehyde. Ethanolamine <=> Acetaldehyde + Ammonia (R00749, EC 4.3.1.7). Catalysed by ethanolamine ammonia-lyase large subunit: A361_13810, A361_13850; ethanolamine ammonia-lyase small subunit: A361_13805, A361_13845; ethanolamine utilization protein EutA: A361_13815.
- sn-Glycero-3-phosphoethanolamine => Ethanolamine + sn-Glycerol 3-phosphate. sn-Glycero-3-phosphoethanolamine + H2O <=> Ethanolamine + sn-Glycerol 3-phosphate (R01470, EC 3.1.4.46). Catalysed by glycerophosphoryl diester phosphodiesterase: A361_02145, A361_03260, A361_06025, A361_08115, A361_14165, A361_18640.
- CDP-diacylglycerol => Phosphatidylglycerophosphate. CDP-diacylglycerol + sn-Glycerol 3-phosphate <=> CMP + Phosphatidylglycerophosphate (R01801, EC 2.7.8.5). Catalysed by CDP-diacylglycerol---glycerol-3-phosphate 3-phosphatidyltransferase: A361_10075.
- Phosphatidylglycerophosphate => Phosphatidylglycerol. Phosphatidylglycerophosphate + H2O <=> Phosphatidylglycerol + Orthophosphate (R02029, EC 3.1.3.27). Catalysed by phosphatidylglycerophosphatase: A361_21295.
- Phosphatidylglycerol => Cardiolipin. 2 Phosphatidylglycerol <=> Cardiolipin + Glycerol (R07390, EC 2.7.8.-). Catalysed by cardiolipin synthase A/B: A361_05395, A361_07840, A361_22825, A361_26170.

Other genes on the map:
- A361_22735: phospholipase [K01048; EC 3.1.1.5]

This pathway is Glycerophospholipid metabolism - Cytobacillus oceanisediminis.
KEGG pathway bon00564
Class: Metabolism > Lipid metabolism

Modules complete in this genome:
- Phosphatidylcholine (PC) biosynthesis, PE => PC (M00091)
- Phosphatidylethanolamine (PE) biosynthesis, PA => PS => PE (M00093)
